Organism: Thalassospira mesophila. Proteins placed by automatic annotation (unreviewed entries).

Sub-pathway: 3-deoxy-D-manno-octulosonate from D-ribulose 5-phosphate
Step 2 of 3: 3-deoxy-8-phosphooctulonate synthase (EC 2.5.1.55). Genes: kdsA (TMES_13135, A0A1Y2KYY2)
  D-arabinose 5-phosphate + phosphoenolpyruvate + H2O = 3-deoxy-alpha-D-manno-2-octulosonate-8-phosphate + phosphate [RHEA:14053]

Pathway: 3-deoxy-D-manno-octulosonate biosynthesis (carbohydrate biosynthesis) in Thalassospira mesophila.
